Guanine degradation in Edaphosphingomonas fennica

Class: Purine metabolism. Proteins placed by automatic annotation (unreviewed entries).

Sub-pathway: xanthine from guanine
Step 1 of 1: guanine deaminase (EC 3.5.4.3). Genes: guaD (CV103_20465, A0A2T4HLJ1)
  guanine + H2O + H(+) = xanthine + NH4(+) [RHEA:14665]
